16S rRNA modification in Paraliobacillus zengyii X-1125

Genome GCF_003268595.1 (Bacilli); 11 of 16 orthologous groups present.

- RsmA, 16S rRNA A1518 and A1519 N6-dimethyltransferase RsmA/KsgA/DIM1 (COG0030; EC 2.1.1.182): DM447_RS00290 (WP_112179111.1, 290 aa)
  adenosine(1518)/adenosine(1519) in 16S rRNA + 4 S-adenosyl-L-methionine = N(6)-dimethyladenosine(1518)/N(6)-dimethyladenosine(1519) in 16S rRNA + 4 S-adenosyl-L-homocysteine + 4 H(+)
- RsmB, 16S rRNA C967 or C1407 C5-methylase, RsmB/RsmF family (COG0144; EC 2.1.1.176): DM447_RS08440 (WP_112180799.1, 448 aa)
  cytidine(967) in 16S rRNA + S-adenosyl-L-methionine = 5-methylcytidine(967) in 16S rRNA + S-adenosyl-L-homocysteine + H(+)
- RsmC, 16S rRNA G1207 or 23S rRNA G1835 methylase RsmC/RlmG (COG2813; EC 2.1.1.172;EC 2.1.1.174): DM447_RS00805 (WP_112179257.1, 199 aa)
  guanosine(1207) in 16S rRNA + S-adenosyl-L-methionine = N(2)-methylguanosine(1207) in 16S rRNA + S-adenosyl-L-homocysteine + H(+); guanosine(1835) in 23S rRNA + S-adenosyl-L-methionine = N(2)-methylguanosine(1835) in 23S rRNA + S-adenosyl-L-homocysteine + H(+)
- RsmD, 16S rRNA G966 N2-methylase RsmD (COG0742; EC 2.1.1.171): DM447_RS08110 (WP_112180739.1, 189 aa)
  guanosine(966) in 16S rRNA + S-adenosyl-L-methionine = N(2)-methylguanosine(966) in 16S rRNA + S-adenosyl-L-homocysteine + H(+)
- RsmE, 16S rRNA U1498 N3-methylase RsmE (COG1385; EC 2.1.1.193): DM447_RS11545 (WP_112181355.1, 250 aa)
  uridine(1498) in 16S rRNA + S-adenosyl-L-methionine = N(3)-methyluridine(1498) in 16S rRNA + S-adenosyl-L-homocysteine + H(+)
- RsmG, 16S rRNA G527 N7-methylase RsmG (COG0357; EC 2.1.1.170): DM447_RS18180 (WP_112182592.1, 237 aa)
  guanosine(527) in 16S rRNA + S-adenosyl-L-methionine = N(7)-methylguanosine(527) in 16S rRNA + S-adenosyl-L-homocysteine
- RmsH, 16S rRNA C1402 N4-methylase RsmH (COG0275; EC 2.1.1.199): DM447_RS08170 (WP_112180751.1, 326 aa), DM447_RS13340 (WP_112181689.1, 193 aa)
  cytidine(1402) in 16S rRNA + S-adenosyl-L-methionine = N(4)-methylcytidine(1402) in 16S rRNA + S-adenosyl-L-homocysteine + H(+)
- RsmI, 16S rRNA C1402 (ribose-2'-O) methylase RsmI (COG0313; EC 2.1.1.198): DM447_RS00260 (WP_112179101.1, 290 aa)
  cytidine(1402) in 16S rRNA + S-adenosyl-L-methionine = 2'-O-methylcytidine(1402) in 16S rRNA + S-adenosyl-L-homocysteine + H(+)
- RimM, 16S rRNA maturation factor RimM (COG0806): DM447_RS08580 (WP_112180824.1, 172 aa)
- RsuA, 16S rRNA U516 or 23S rRNA U2605 pseudouridylate synthase RsuA (COG1187; EC 5.4.99.19): DM447_RS10715 (WP_112181217.1, 248 aa), DM447_RS13285 (WP_112181682.1, 240 aa)
  uridine(516) in 16S rRNA = pseudouridine(516) in 16S rRNA
- YbeY, 16S rRNA maturation RNase YbeY (COG0319): DM447_RS11490 (WP_112181346.1, 155 aa)
Not found in this genome: IMP4 (COG2136), Nop10 (COG2260), Tsr3 (COG2042), GAR1 (COG3277), RlmE (COG0293)
